Vesicle trafficking > post-Golgi trafficking > vacuolar protein sorting > lytic vacuole sorting receptor (VSR)
Malus domestica, MapMan bin assignment (PLAZA 5.0)

Identifier: 22.3.3.1
Parent bin: Vesicle trafficking > post-Golgi trafficking > vacuolar protein sorting

Genes assigned to this bin (6):
- MD05G1099000
- MD10G1226100
- MD04G1175100
- MD10G1105000
- MD12G1188800
- MD05G1244500
